Organism: Targowskia paracuniculus. Proteins placed by automatic annotation (unreviewed entries).

Sub-pathway: L-leucine from 3-methyl-2-oxobutanoate
Step 1 of 4: 2-isopropylmalate synthase (EC 2.3.3.13). Genes: leuA (B0187_04155, A0A1T0AV24)
  3-methyl-2-oxobutanoate + acetyl-CoA + H2O = (2S)-2-isopropylmalate + CoA + H(+) [RHEA:21524]
Step 2 of 4: 3-isopropylmalate dehydratase (EC 4.2.1.33). Genes: leuC (B0187_01530, A0A1T0AUR6), leuD (B0187_01535, A0A1T0AUU2)
  (2R,3S)-3-isopropylmalate = (2S)-2-isopropylmalate [RHEA:32287]
Step 3 of 4: 3-isopropylmalate dehydrogenase (EC 1.1.1.85). Genes: leuB (B0187_05440, A0A1T0ARS3)
  (2R,3S)-3-isopropylmalate + NAD(+) = 4-methyl-2-oxopentanoate + CO2 + NADH [RHEA:32271]
Step 4 of 4: branched-chain-amino-acid transaminase (EC 2.6.1.42). Genes: B0187_09900 (A0A1T0AMG0)
  L-leucine + 2-oxoglutarate = 4-methyl-2-oxopentanoate + L-glutamate [RHEA:18321]
  L-valine + 2-oxoglutarate = 3-methyl-2-oxobutanoate + L-glutamate [RHEA:24813]
  L-isoleucine + 2-oxoglutarate = (S)-3-methyl-2-oxopentanoate + L-glutamate [RHEA:24801]

Pathway: L-leucine biosynthesis (amino-acid biosynthesis) in Targowskia paracuniculus.
